One subsystem of KBase model GCF_000968135.1, a genome-scale metabolic model of Magnetospira sp. QH-2: 5 reactions and 8 genes.
The model file names no subsystems; reactions are grouped by the subsystem or pathway that their identifiers have in BiGG, VMH, KEGG or MetaCyc, so a group may be only a fragment of its pathway.

reaction | equation | compartment | EC | gene rule | PMID
gamma-L-Glutamyl-L-cysteine:glycine ligase (ADP-forming) | ATP + Glycine + gamma-Glutamylcysteine -> ADP + Phosphate + GSH + H+ | cytosol | 6.3.2.3 | MGMAQ_RS18455 | -
glutathione gamma-glutamylaminopeptidase | H2O + GSH <-> L-Glutamate + Cys-Gly | cytosol | 2.3.2.2, 3.4.19.13 | MGMAQ_RS02060 and MGMAQ_RS15980 | -
L-Glutamate:L-cysteine gamma-ligase (ADP-forming) | ATP + L-Glutamate + L-Cysteine -> ADP + Phosphate + H+ + gamma-Glutamylcysteine | cytosol | 6.3.2.2 | MGMAQ_RS13815 | -
L-cysteinylglycine dipeptidase | H2O + Cys-Gly <-> Glycine + L-Cysteine | cytosol | 3.4.11.1, 3.4.11.2, 3.4.11.23 | MGMAQ_RS14025 or MGMAQ_RS04210 or MGMAQ_RS15870 | -
glutathione:NADP+ oxidoreductase | NADP + 2 GSH <-> NADPH + H+ + Oxidized glutathione | cytosol | 1.6.4.2, 1.8.1.7 | MGMAQ_RS05855 | -

Genes: MGMAQ_RS18455, MGMAQ_RS13815, MGMAQ_RS14025, MGMAQ_RS04210, MGMAQ_RS15870, MGMAQ_RS02060, MGMAQ_RS15980, MGMAQ_RS05855

Subsystem: Glutathione metabolism